# C5-Branched dibasic acid metabolism - Leptotrichia alba
KEGG pathway lala00660
Organism: Leptotrichia alba (Prokaryotes > Bacteria > Fusobacteriota > Leptotrichia)
Genes are placed on KEGG's reference pathway by orthology. The organism may not use every step.
Only part of this genome's gene assignments is listed here.
Class: Metabolism > Carbohydrate metabolism

Isoleucine biosynthesis, pyruvate => 2-oxobutanoate (module M00535, partly present)
1) Pyruvate => (R)-2-Methylmalate. Reaction R07399.
2) (R)-2-Methylmalate <=> 2-Methylmaleate. (R)-2-Methylmalate <=> 2-Methylmaleate + H2O (R03896, EC 4.2.1.35). Catalysed by 3-isopropylmalate/(R)-2-methylmalate dehydratase large subunit: leuC (AB8B28_09390); 3-isopropylmalate/(R)-2-methylmalate dehydratase small subunit: leuD (AB8B28_09385).
3) 2-Methylmaleate <=> D-erythro-3-Methylmalate. 2-Methylmaleate + H2O <=> D-erythro-3-Methylmalate (R03898, EC 4.2.1.35). Catalysed by 3-isopropylmalate/(R)-2-methylmalate dehydratase large subunit: leuC; 3-isopropylmalate/(R)-2-methylmalate dehydratase small subunit: leuD.
4) D-erythro-3-Methylmalate <=> 2-Oxobutanoate. 2-Oxobutanoate + CO2 + NADH + H+ <=> D-erythro-3-Methylmalate + NAD+ (R00994, EC 1.1.1.85). Catalysed by 3-isopropylmalate dehydrogenase: leuB (AB8B28_02850).

Further reactions
Pyruvate => (S)-2-Acetolactate. (S)-2-Acetolactate + CO2 <=> 2 Pyruvate (R00226, EC 2.2.1.6). Catalysed by acetolactate synthase I/II/III large subunit: ilvB (AB8B28_03145); acetolactate synthase I/III small subunit: ilvN (AB8B28_03150).
